Gut microbiome atlas model msp_0942: Arginine and proline metabolism
Organism: Coriobacteriia bacterium CIM:MAG 1296 1 (metagenomic species pangenome msp_0942)
11 reactions.
The model file names no subsystems; reactions are grouped by the subsystem or pathway that their identifiers have in BiGG, VMH, KEGG or MetaCyc, so a group may be only a fragment of its pathway.

1. L-Arginine carboxy-lyase, EC 4.1.1.19
   L-Arginine + H+ => CO2 + Agmatine  (cytosol)

2. Agmatine iminohydrolase, EC 3.5.3.12
   H2O + Agmatine => NH3 + N-Carbamoylputrescine  (cytosol)

3. N-Carbamoylputrescine amidohydrolase, EC 3.5.1.53
   H2O + 2 H+ + N-Carbamoylputrescine => CO2 + NH3 + Putrescine  (cytosol)

4. N2-Acetyl-L-ornithine:2-oxoglutarate aminotransferase, EC 2.6.1.11
   2-Oxoglutarate + N-Acetylornithine <=> L-Glutamate + 2-Acetamido-5-oxopentanoate  (cytosol)

5. Acetyl-CoA:L-glutamate N-acetyltransferase, EC 2.3.1.1
   Acetyl-CoA + L-Glutamate => CoA + H+ + N-Acetyl-L-glutamate  (cytosol)

6. N2-Acetyl-L-ornithine:L-glutamate N-acetyltransferase, EC 2.3.1.35
   L-Glutamate + N-Acetylornithine <=> Ornithine + N-Acetyl-L-glutamate  (cytosol)

7. Carbamoyl-phosphate:L-ornithine carbamoyltransferase, EC 2.1.3.3
   Ornithine + Carbamoylphosphate => Phosphate + 2 H+ + Citrulline  (cytosol)

8. ATP:N-acetyl-L-glutamate 5-phosphotransferase, EC 2.7.2.8
   ATP + H+ + N-Acetyl-L-glutamate <=> ADP + n-acetylglutamyl-phosphate  (cytosol)

9. N-Acetyl-L-glutamate-5-semialdehyde:NADP+ 5-oxidoreductase, EC 1.2.1.38
   NADP + Phosphate + 2-Acetamido-5-oxopentanoate <=> NADPH + n-acetylglutamyl-phosphate  (cytosol)

10. 4-Guanidinobutanamide amidohydrolase, EC 3.5.1.4
   H2O + 4-Guanidinobutanamide => NH3 + 4-Guanidinobutanoate  (cytosol)

11. N-Methylimidazolidine-2,4-dione amidohydrolase (ATP-hydrolysing), EC 3.5.2.14
   2 H2O + ATP + N-Methylhydantoin => ADP + Phosphate + 2 H+ + N-Carbamoylsarcosine  (cytosol)